Organism: Oceanobacillus piezotolerans. Proteins placed by automatic annotation (unreviewed entries).

Sub-pathway: L-leucine from 3-methyl-2-oxobutanoate
Step 1 of 4: 2-isopropylmalate synthase (EC 2.3.3.13). Genes: leuA (D8M04_06060, A0A498DAK7)
  3-methyl-2-oxobutanoate + acetyl-CoA + H2O = (2S)-2-isopropylmalate + CoA + H(+) [RHEA:21524]
Step 2 of 4: 3-isopropylmalate dehydratase (EC 4.2.1.33). Genes: leuC (D8M04_06050, A0A498DJV7)
  (2R,3S)-3-isopropylmalate = (2S)-2-isopropylmalate [RHEA:32287]
Step 3 of 4: 3-isopropylmalate dehydrogenase (EC 1.1.1.85). Genes: leuB (D8M04_06055, A0A498D8N8)
  (2R,3S)-3-isopropylmalate + NAD(+) = 4-methyl-2-oxopentanoate + CO2 + NADH [RHEA:32271]
Step 4 of 4: branched-chain-amino-acid transaminase (EC 2.6.1.42). Genes: D8M04_06110 (A0A498DAP7)
  L-valine + 2-oxoglutarate = 3-methyl-2-oxobutanoate + L-glutamate [RHEA:24813]
  L-isoleucine + 2-oxoglutarate = (S)-3-methyl-2-oxopentanoate + L-glutamate [RHEA:24801]
  L-leucine + 2-oxoglutarate = 4-methyl-2-oxopentanoate + L-glutamate [RHEA:18321]

Pathway: L-leucine biosynthesis (amino-acid biosynthesis) in Oceanobacillus piezotolerans.
